Organism: Myripristis murdjan. Proteins placed by automatic annotation (unreviewed entries).

Sub-pathway: CTP from cytidine
Step 1 of 3: uridine/cytidine kinase (EC 2.7.1.48). Genes: uckl1a (A0A667WPW8), uck1 (A0A667YE78), uck2b (A0A667YR54), uck2a (A0A667YZ81), si:ch211-243j20.2 (A0A667ZDA1), uckl1b (A0A667ZX07)
  uridine + ATP = UMP + ADP + H(+) [RHEA:16825]
  cytidine + ATP = CMP + ADP + H(+) [RHEA:24674]
Step 1 of 3: uridine/cytidine kinase (EC 2.7.1.48). Genes: uckl1a (A0A667XF42), uck2b (A0A667Y8B9), uck2a (A0A667YRB0), si:ch211-243j20.2 (A0A668A027)
  cytidine + ATP = CMP + ADP + H(+) [RHEA:24674]
  uridine + ATP = UMP + ADP + H(+) [RHEA:16825]

Pathway: CTP biosynthesis via salvage pathway (pyrimidine metabolism) in Myripristis murdjan.
